Oxidative Phosphorylation in Microscilla marina ATCC 23134
Subsystem of EMBL GEMs Microscilla marina ATCC 23134, a genome-scale metabolic model of Microscilla marina ATCC 23134. It holds 12 reactions and 14 genes.
The model file names no subsystems; reactions are grouped by the subsystem or pathway that their identifiers have in BiGG, VMH, KEGG or MetaCyc, so a group may be only a fragment of its pathway.

1. Glycerol-3-phosphate dehydrogenase (ubiquinone-8)
   Glycerol 3-phosphate + Ubiquinone-8 -> Dihydroxyacetone phosphate + Ubiquinol-8  (cytosol)
   Genes: WP_002695225.1

2. Glycerol-3-phosphate dehydrogenase (menaquinone-8)
   Glycerol 3-phosphate + Menaquinone 8 -> Dihydroxyacetone phosphate + Menaquinol 8  (cytosol)
   Genes: WP_002695225.1

3. L-Lactate dehydrogenase (ubiquinone), EC 1.1.2.3
   L-Lactate + Ubiquinone-8 -> Pyruvate + Ubiquinol-8  (cytosol)
   Genes: WP_002693607.1 or (WP_002694248.1 and WP_002700098.1 and WP_002702699.1)

4. L-Lactate dehydrogenase (menaquinone), EC 1.1.2.3
   L-Lactate + Menaquinone 8 -> Menaquinol 8 + Pyruvate  (cytosol)
   Genes: WP_002693607.1 or (WP_002694248.1 and WP_002700098.1 and WP_002702699.1)

5. NADH dehydrogenase (ubiquinone-8 )
   H+ + NADH + Ubiquinone-8 -> NAD+ + Ubiquinol-8  (cytosol)
   Genes: WP_002692998.1

6. NADPH Quinone Reductase (Ubiquinone-8)
   H+ + NADPH + Ubiquinone-8 -> NADP+ + Ubiquinol-8  (cytosol)
   Genes: WP_002693653.1 or WP_045114058.1

7. NADPH Quinone Reductase (Menaquinone-8)
   H+ + Menaquinone 8 + NADPH -> Menaquinol 8 + NADP+  (cytosol)
   Genes: WP_045114058.1

8. QRr
   H+ + NADPH + Ubiquinone -> NADP+ + Ubiquinol  (cytosol)
   Genes: WP_045113608.1

9. Thioredoxin reductase (NADPH), EC 1.8.1.9
   H+ + NADPH + Oxidized thioredoxin -> NADP+ + Reduced thioredoxin  (cytosol)
   Genes: WP_002694557.1 or WP_002698758.1 or WP_002700712.1 or WP_002701597.1 or (WP_002698661.1 and WP_002698758.1)

10. Glycerol-3-phosphate dehydrogenase (demethylmenaquinone-8), EC 1.1.99.5
   2-Demethylmenaquinone 8 + Glycerol 3-phosphate -> 2-Demethylmenaquinol 8 + Dihydroxyacetone phosphate  (cytosol)
   Genes: WP_002695225.1

11. Thiosulfate Dehydrogenase Demethylmenaquinol 8  periplasm
   2-Demethylmenaquinol 8 [cytosol] + 2 H+ [periplasm] + Thiosulfate [periplasm] -> 2-Demethylmenaquinone 8 [cytosol] + 2 H+ [cytosol] + Hydrogen sulfide [periplasm] + Sulfite [periplasm]

12. NADPH Quinone Reductase (2-Demethylmenaquinone-8)
   2-Demethylmenaquinone 8 + H+ + NADPH -> 2-Demethylmenaquinol 8 + NADP+  (cytosol)
   Genes: WP_045114058.1